Organism: Methanocaldococcus jannaschii DSM 2661, genome GCF_000091665.1 (Euryarchaeota); 10 of 16 orthologous groups of one pathway present.

- RpoA, DNA-directed RNA polymerase, alpha subunit/40 kD subunit (COG0202): MJ_RS01000 (WP_010869687.1, 191 aa)
- RpoB, DNA-directed RNA polymerase, beta subunit/140 kD subunit (COG0085): MJ_RS05580 (WP_064496710.1, 495 aa), MJ_RS05585 (WP_064496711.1, 633 aa)
- RpoC, DNA-directed RNA polymerase, beta' subunit/160 kD subunit (COG0086): MJ_RS05590 (WP_010870555.1, 1341 aa), MJ_RS05595 (WP_010870556.1, 859 aa)
- RpoF, DNA-directed RNA polymerase, subunit F (COG1460): MJ_RS00195 (WP_064496373.1, 107 aa)
- RpoZ, DNA-directed RNA polymerase, subunit K/omega (COG1758): MJ_RS01030 (WP_010869692.1, 57 aa)
- RPB5, DNA-directed RNA polymerase, subunit H, RpoH/RPB5 (COG2012): MJ_RS05575 (WP_010870552.1, 78 aa)
- RPB7, DNA-directed RNA polymerase, subunit E'/Rpb7 (COG1095): MJ_RS02085 (WP_010869896.1, 187 aa)
- RPB9, DNA-directed RNA polymerase, subunit M/Transcription elongation factor TFIIS (COG1594): MJ_RS06130 (WP_010870659.1, 108 aa)
- RPB11, DNA-directed RNA polymerase, subunit L/RPAC2 (COG1761): MJ_RS02035 (WP_010869886.1, 99 aa)
- RPC10, DNA-directed RNA polymerase, subunit RPC12/RpoP, contains C4-type Zn-finger (COG1996): MJ_RS03130 (WP_064496553.1, 46 aa)
Not found in this genome: RpoD (COG0568), RpoE (COG1595), RpoE (COG3343), RpoEps (COG5503), RpoN (COG1508), FliA (COG1191)

Pathway or system: RNA polymerase.
